A KEGG organism pathway
Organism: Paenibacillus glycanilyticus DQ-1
The steps and any description are KEGG's general ones. This genome's genes are matched to them by orthology.
Only part of this genome's gene assignments is listed here.

Reactions:
(2S,3R)-3-Hydroxybutane-1,2,3-tricarboxylate <=> Succinate. (2S,3R)-3-Hydroxybutane-1,2,3-tricarboxylate <=> Pyruvate + Succinate (R00409, EC 4.1.3.30). Catalysed by methylisocitrate lyase: prpB (ACR9FF_13825).
Propanoyl phosphate <=> Propanoyl-CoA. Propanoyl-CoA + Orthophosphate <=> Propanoyl phosphate + CoA (R00921, EC 2.3.1.8). Catalysed by putative phosphotransacetylase: pduL (ACR9FF_16750).
Enzyme N6-(dihydrolipoyl)lysine => Enzyme N6-(lipoyl)lysine. Enzyme N6-(dihydrolipoyl)lysine + NAD+ <=> Enzyme N6-(lipoyl)lysine + NADH + H+ (R07618, EC 1.8.1.4). Catalysed by dihydrolipoyl dehydrogenase: lpdA (ACR9FF_06050), lpdA (ACR9FF_11400), lpdA (ACR9FF_13125).
Acetyl-CoA => Malonyl-CoA. ATP + Acetyl-CoA + HCO3- <=> ADP + Orthophosphate + Malonyl-CoA (R00742, EC 6.4.1.2). Catalysed by acetyl-CoA carboxylase, biotin carboxylase subunit: accC (ACR9FF_11315); acetyl-CoA carboxylase carboxyl transferase subunit beta: accD (ACR9FF_21915).
Succinate <=> Succinyl-CoA. ATP + Succinate + CoA <=> ADP + Orthophosphate + Succinyl-CoA (R00405, EC 6.2.1.5). Catalysed by succinyl-CoA synthetase alpha subunit: sucD (ACR9FF_17220); succinyl-CoA synthetase beta subunit: sucC (ACR9FF_17225).

Name of this pathway: Propanoate metabolism - Paenibacillus glycanilyticus DQ-1
KEGG pathway pgly00640
Class: Metabolism > Carbohydrate metabolism
